Glutathione metabolism in Paracoccus salipaludis

Class: Sulfur metabolism. Proteins placed by automatic annotation (unreviewed entries).

Member: gamma-glutamyltransferase (EC 2.3.2.2); glutathione gamma-glutamate hydrolase (EC 3.4.19.13). Genes: ggt (CK240_08745, A0A2A2GKW2)
  an N-terminal (5-L-glutamyl)-[peptide] + an alpha-amino acid = 5-L-glutamyl amino acid + an N-terminal L-alpha-aminoacyl-[peptide] [RHEA:23904]
  an S-substituted glutathione + H2O = an S-substituted L-cysteinylglycine + L-glutamate [RHEA:59468]
  glutathione + H2O = L-cysteinylglycine + L-glutamate [RHEA:28807]
